Organism: Nitratiruptor SB155-2, genome GCF_000010325.1 (Campylobacterota); 2 of 3 orthologous groups of one pathway present.

- ThrB, Homoserine kinase (COG0083; EC 2.7.1.39): NIS_RS02275 (WP_012081797.1, 293 aa)
- ThrC, Threonine synthase (COG0498; EC 4.2.3.1): NIS_RS05590 (WP_012082413.1, 490 aa)
Not found in this genome: SrkA (COG2334)

Pathway or system: Threonine biosynthesis.
